Organism: Intestinibaculum porci SG0102, genome GCF_003925875.1 (Erysipelotrichia); 11 of 11 orthologous groups of one pathway present.

- MurA, UDP-N-acetylglucosamine enolpyruvyl transferase (COG0766; EC 2.5.1.7): SG0102_RS01760 (WP_125118359.1, 424 aa)
- MurB, UDP-N-acetylmuramate dehydrogenase (COG0812; 1.3.1.98): SG0102_RS04335 (WP_125118820.1, 340 aa), SG0102_RS12465 (WP_125120232.1, 309 aa)
- MurC, UDP-N-acetylmuramate-alanine ligase (COG0773; EC 6.3.2.8): SG0102_RS09915 (WP_125119774.1, 438 aa)
- MurD, UDP-N-acetylmuramoylalanine-D-glutamate ligase (COG0771; EC 6.3.2.9): SG0102_RS12475 (WP_125120234.1, 447 aa)
- MurE, UDP-N-acetylmuramyl tripeptide synthase (COG0769; EC 6.3.2.13): SG0102_RS09790 (WP_125119752.1, 490 aa), SG0102_RS13760 (WP_125120465.1, 492 aa)
- MurF, UDP-N-acetylmuramyl pentapeptide synthase (COG0770; EC 6.3.2.10): SG0102_RS02870 (WP_125118554.1, 450 aa)
- Rfe, UDP-N-acetylmuramyl pentapeptide phosphotransferase/UDP-N-acetylglucosamine-1-phosphate transferase (COG0472; EC 2.7.8.13): SG0102_RS00130 (WP_125118073.1, 569 aa), SG0102_RS12480 (WP_125120235.1, 324 aa)
- MurG, UDP-N-acetylglucosamine:LPS N-acetylglucosamine transferase (COG0707; EC 2.4.1.227): SG0102_RS12470 (WP_125120233.1, 362 aa)
- MurI, Glutamate racemase (COG0796; EC 5.1.1.3): SG0102_RS07130 (WP_125119307.1, 255 aa)
- DdlA, D-alanine-D-alanine ligase (COG1181; EC 6.3.2.4): SG0102_RS02875 (WP_179951183.1, 344 aa)
- Alr, Alanine racemase (COG0787; EC 5.1.1.1): SG0102_RS03805 (WP_125118727.1, 362 aa)

Pathway or system: Mureine biosynthesis.
